Organism: Segatella maculosa OT 289. Proteins placed by automatic annotation (unreviewed entries).

Sub-pathway: glycerone phosphate from sn-glycerol 3-phosphate (anaerobic route)
Step 1 of 1: glycerol-3-phosphate dehydrogenase (EC 1.1.5.3). Genes: HMPREF9944_00831 (H1HKY7)
  a quinone + sn-glycerol 3-phosphate = dihydroxyacetone phosphate + a quinol [RHEA:18977]

Pathway: glycerol degradation via glycerol kinase pathway (polyol metabolism) in Segatella maculosa OT 289.
